A KEGG organism pathway
Organism: Agromyces mangrovi Wang et al. 2018 (Prokaryotes > Bacteria > Actinomycetota > Agromyces)
The steps and any description are KEGG's general ones. This genome's genes are matched to them by orthology.

## Reactions
* Malonyl-[acp] methyl ester => 3-Ketoglutaryl-[acp] methyl ester. Malonyl-[acp] methyl ester + Malonyl-[acyl-carrier protein] <=> 3-Ketoglutaryl-[acp] methyl ester + CO2 + Acyl-carrier protein (R10115, EC 2.3.1.179). Catalysed by 3-oxoacyl-[acyl-carrier-protein] synthase II: GCM10025877_32320.
* 3-Ketoglutaryl-[acp] methyl ester => 3-Hydroxyglutaryl-[acp] methyl ester. 3-Ketoglutaryl-[acp] methyl ester + NADPH + H+ <=> 3-Hydroxyglutaryl-[acp] methyl ester + NADP+ (R10116, EC 1.1.1.100). Catalysed by 3-oxoacyl-[acyl-carrier protein] reductase: GCM10025877_12450, GCM10025877_33440.
* Glutaryl-[acp] methyl ester => 3-Ketopimeloyl-[acp] methyl ester. Glutaryl-[acp] methyl ester + Malonyl-[acyl-carrier protein] <=> 3-Ketopimeloyl-[acp] methyl ester + CO2 + Acyl-carrier protein (R10119, EC 2.3.1.179). Catalysed by 3-oxoacyl-[acyl-carrier-protein] synthase II: GCM10025877_32320.
* 3-Ketopimeloyl-[acp] methyl ester => 3-Hydroxypimeloyl-[acp] methyl ester. 3-Ketopimeloyl-[acp] methyl ester + NADPH + H+ <=> 3-Hydroxypimeloyl-[acp] methyl ester + NADP+ (R10120, EC 1.1.1.100). Catalysed by 3-oxoacyl-[acyl-carrier protein] reductase: GCM10025877_12450, GCM10025877_33440.
* Biotin => Biotinyl-5'-AMP. ATP + Biotin <=> Diphosphate + Biotinyl-5'-AMP (R01074, EC 6.3.4.15). Catalysed by BirA family transcriptional regulator, biotin operon repressor / biotin---[acetyl-CoA-carboxylase] ligase: GCM10025877_27030.
* Biotinyl-5'-AMP => Holo-[carboxylase]. Biotinyl-5'-AMP + Apo-[carboxylase] <=> AMP + Holo-[carboxylase] (R05145, EC 6.3.4.15). Catalysed by BirA family transcriptional regulator, biotin operon repressor / biotin---[acetyl-CoA-carboxylase] ligase: GCM10025877_27030.

This pathway is Biotin metabolism - Agromyces mangrovi Wang et al. 2018.
KEGG pathway amav00780
Class: Metabolism > Metabolism of cofactors and vitamins
